Ribosome - Turicimonas muris YL45
KEGG pathway tmuy03010
Organism: Turicimonas muris YL45 (Prokaryotes > Bacteria > Betaproteobacteria > Burkholderiales)
The steps and any description are KEGG's general ones. This genome's genes are matched to them by orthology.
Only part of this genome's gene assignments is listed here.
Class: Genetic Information Processing > Translation

[Genes]
  rplK (I5Q81_07095): large subunit ribosomal protein L11 [K02867]
  rplN (I5Q81_07225): large subunit ribosomal protein L14 [K02874]
  rplP (I5Q81_07210): large subunit ribosomal protein L16 [K02878]
  rplX (I5Q81_07230): large subunit ribosomal protein L24 [K02895]
  rpmB (I5Q81_10000): large subunit ribosomal protein L28 [K02902]
  rpmG (I5Q81_09995): large subunit ribosomal protein L33 [K02913]
  rpmJ (I5Q81_07280): large subunit ribosomal protein L36 [K02919]
  rpsL (I5Q81_07125): small subunit ribosomal protein S12 [K02950]
  rpsS (I5Q81_07195): small subunit ribosomal protein S19 [K02965]
  rpsG (I5Q81_07130): small subunit ribosomal protein S7 [K02992]
  rpsI (I5Q81_04295): small subunit ribosomal protein S9 [K02996]
